One subsystem of phaeogem Fistulifera solaris, a genome-scale metabolic model of Fistulifera solaris: 4 reactions and 14 genes.

- 2 ATP + L-glutamine + hydrogencarbonate + H2O → L-glutamate + carbamoyl phosphate + 2 ADP + phosphate + 2 H+ in the cytosol. carbamoyl-phosphate synthase, encoded by (FisN_17Lh107 and FisN_17Hh107) or (FisN_33Lh060 and FisN_33Hh060) or (FisN_14Hh124 and FisN_14Lh124) or (FisN_5Lh095 and FisN_5Hh095).
- L-ornithine + carbamoyl phosphate ⇌ H+ + L-citrulline + phosphate in the cytosol. ornithine carbamoyltransferase, encoded by FisN_3Hh096 and FisN_3Lh096.
- L-aspartate + L-citrulline + ATP → H+ + L-arginino-succinate + diphosphate + AMP in the cytosol. argininosuccinate synthase, encoded by FisN_6Lh183 and FisN_6Hh183.
- L-arginino-succinate ⇌ L-arginine + fumarate in the cytosol. argininosuccinate lyase, encoded by FisN_5Hh324 and FisN_5Lh324.

Subsystem: L-arginine biosynthesis IV (archaebacteria)